Organism: Coffea arabica. Proteins placed by automatic annotation (unreviewed entries).

Sub-pathway: 2-oxobutanoate from L-threonine
Step 1 of 1: threonine ammonia-lyase (EC 4.3.1.19). Genes: LOC113697101 (A0A6P6T2N3)
  L-threonine = 2-oxobutanoate + NH4(+) [RHEA:22108]

Sub-pathway: L-isoleucine from 2-oxobutanoate
Step 1 of 4: acetolactate synthase (EC 2.2.1.6). Genes: LOC113692600 (A0A6P6SLS1), LOC113695617 (A0A6P6SXW7)
  2 pyruvate + H(+) = (2S)-2-acetolactate + CO2 [RHEA:25249]
Step 2 of 4: ketol-acid reductoisomerase (NADP(+)) (EC 1.1.1.86); ketol-acid reductoisomerase [NAD(P)(+)] (EC 1.1.1.383). Genes: LOC113688349 (A0A6P6S820), LOC113691029 (A0A6P6SGT0)
  (2R)-2,3-dihydroxy-3-methylbutanoate + NADP(+) = (2S)-2-acetolactate + NADPH + H(+) [RHEA:22068]
  (2R,3R)-2,3-dihydroxy-3-methylpentanoate + NADP(+) = (S)-2-ethyl-2-hydroxy-3-oxobutanoate + NADPH + H(+) [RHEA:13493]
Step 3 of 4: dihydroxy-acid dehydratase (EC 4.2.1.9). Genes: LOC113732047 (A0A6P6WFX6), LOC113734417 (A0A6P6WMU1), LOC113736280 (A0A6P6WUB9)
  (2R)-2,3-dihydroxy-3-methylbutanoate = 3-methyl-2-oxobutanoate + H2O [RHEA:24809]
  (2R,3R)-2,3-dihydroxy-3-methylpentanoate = (S)-3-methyl-2-oxopentanoate + H2O [RHEA:27694]
Step 3 of 4: dihydroxy-acid dehydratase (EC 4.2.1.9). Genes: LOC113726906 (A0A6P6VVP9)
  (2R,3R)-2,3-dihydroxy-3-methylpentanoate = (S)-3-methyl-2-oxopentanoate + H2O [RHEA:27694]
  (2R)-2,3-dihydroxy-3-methylbutanoate = 3-methyl-2-oxobutanoate + H2O [RHEA:24809]

Not placed at a step:
Other members. Genes: LOC113709354 (A0A6P6U6V0), LOC113735167 (A0A6P6WTC8), LOC113736996 (A0A6P6WX77)

Pathway: L-isoleucine biosynthesis (amino-acid biosynthesis) in Coffea arabica.
